# Lipid metabolism > fatty acid biosynthesis > acetyl-CoA generation > plastidial pyruvate dehydrogenase complex > E1 pyruvate dehydrogenase subcomplex > subunit alpha

Organism: Trifolium pratense
Source: MapMan bin assignment (PLAZA 5.0)

Genes assigned to this bin (1):
- TPR.G19841

Identifier: 5.1.2.2.1.1
Parent bin: Lipid metabolism > fatty acid biosynthesis > acetyl-CoA generation > plastidial pyruvate dehydrogenase complex > E1 pyruvate dehydrogenase subcomplex
